A KEGG organism pathway
Organism: Oceanispirochaeta crateris (Prokaryotes > Bacteria > Spirochaetota > Oceanispirochaeta)
Derived from the reference map by orthology, which does not show that the pathway is active here.

[Reactions]
di-trans,poly-cis-Undecaprenyl diphosphate => di-trans,poly-cis-Undecaprenyl phosphate. di-trans,poly-cis-Undecaprenyl diphosphate + H2O <=> di-trans,poly-cis-Undecaprenyl phosphate + Orthophosphate (R05627, EC 3.6.1.27). Catalysed by undecaprenyl-diphosphatase: EXM22_15170.

The pathway described above: Teichoic acid biosynthesis - Oceanispirochaeta crateris
KEGG pathway ock00552
Class: Metabolism > Glycan biosynthesis and metabolism
